One subsystem of ecModel_batch_curated (Yeast-Species-GEMs, ec_Dekkera_bruxellensis_GEM), a genome-scale metabolic model of Brettanomyces bruxellensis: 450 reactions and 21 genes (part 4 of 4).

315. PA phosphatase (1-16:1, 2-18:1), ER membrane, EC 3.1.3.4
   H2O + phosphatidate (1-16:1, 2-18:1) → phosphate + diglyceride (1-16:1, 2-18:1)  (endoplasmic reticulum membrane)
   Genes: A0A3F2Y8J8_DEKBR

316. 1-acyl-sn-glycerol-3-phosphate acyltransferase (1-16:1, 2-18:1), ER membrane (No2)
   0.0037037 prot_A0A3F2Y3G0 [cytoplasm] + pmet_r_2335 [endoplasmic reticulum membrane] → CoA [endoplasmic reticulum membrane] + phosphatidate (1-16:1, 2-18:1) [endoplasmic reticulum membrane]
   Genes: A0A3F2Y3G0_DEKBR

317. glycerol-3-phosphate acyltransferase (18:0), ER membrane, EC 2.3.1.15, 2.3.1.42
   stearoyl-CoA + glycerol 3-phosphate → CoA + 1-acyl-sn-glycerol 3-phosphate (18:0)  (endoplasmic reticulum membrane)
   Genes: A0A3F2XYC1_DEKBR or A0A3F2Y4Q2_DEKBR

318. 1-acyl-sn-glycerol-3-phosphate acyltransferase (1-18:0, 2-16:1), ER membrane, EC 2.3.1.23, 2.3.1.51
   palmitoleoyl-CoA(4-) + 1-acyl-sn-glycerol 3-phosphate (18:0) → CoA + phosphatidate (1-18:0, 2-16:1)  (endoplasmic reticulum membrane)
   Genes: A0A3F2Y3G0_DEKBR

319. PA phosphatase (1-18:0, 2-16:1), ER membrane, EC 3.1.3.4
   H2O + phosphatidate (1-18:0, 2-16:1) → phosphate + diglyceride (1-18:0, 2-16:1)  (endoplasmic reticulum membrane)
   Genes: A0A3F2Y8J8_DEKBR

320. 1-acyl-sn-glycerol-3-phosphate acyltransferase (1-18:0, 2-18:1), ER membrane (arm)
   oleoyl-CoA + 1-acyl-sn-glycerol 3-phosphate (18:0) → pmet_r_2337  (endoplasmic reticulum membrane)
   Genes: A0A3F2Y2U2_DEKBR or A0A3F2Y3G0_DEKBR

321. 1-acyl-sn-glycerol-3-phosphate acyltransferase (1-18:0, 2-18:1), ER membrane (No1)
   0.0037037 prot_A0A3F2Y2U2 [cytoplasm] + pmet_r_2337 [endoplasmic reticulum membrane] → CoA [endoplasmic reticulum membrane] + phosphatidate (1-18:0, 2-18:1) [endoplasmic reticulum membrane]
   Genes: A0A3F2Y2U2_DEKBR

322. PA phosphatase (1-18:0, 2-18:1), ER membrane, EC 3.1.3.4
   H2O + phosphatidate (1-18:0, 2-18:1) → phosphate + diglyceride (1-18:0, 2-18:1)  (endoplasmic reticulum membrane)
   Genes: A0A3F2Y8J8_DEKBR

323. 1-acyl-sn-glycerol-3-phosphate acyltransferase (1-18:0, 2-18:1), ER membrane (No2)
   0.0037037 prot_A0A3F2Y3G0 [cytoplasm] + pmet_r_2337 [endoplasmic reticulum membrane] → CoA [endoplasmic reticulum membrane] + phosphatidate (1-18:0, 2-18:1) [endoplasmic reticulum membrane]
   Genes: A0A3F2Y3G0_DEKBR

324. glycerol-3-phosphate acyltransferase (18:1), ER membrane, EC 2.3.1.15, 2.3.1.42
   oleoyl-CoA + glycerol 3-phosphate → CoA + 1-acyl-sn-glycerol 3-phosphate (18:1)  (endoplasmic reticulum membrane)
   Genes: A0A3F2XYC1_DEKBR or A0A3F2Y4Q2_DEKBR

325. 1-acyl-sn-glycerol-3-phosphate acyltransferase (1-18:1, 2-16:1), ER membrane, EC 2.3.1.23, 2.3.1.51
   palmitoleoyl-CoA(4-) + 1-acyl-sn-glycerol 3-phosphate (18:1) → CoA + phosphatidate (1-18:1, 2-16:1)  (endoplasmic reticulum membrane)
   Genes: A0A3F2Y3G0_DEKBR

326. PA phosphatase (1-18:1, 2-16:1), ER membrane, EC 3.1.3.4
   H2O + phosphatidate (1-18:1, 2-16:1) → phosphate + diglyceride (1-18:1, 2-16:1)  (endoplasmic reticulum membrane)
   Genes: A0A3F2Y8J8_DEKBR

327. 1-acyl-sn-glycerol-3-phosphate acyltransferase (1-18:1, 2-18:1), ER membrane (arm)
   oleoyl-CoA + 1-acyl-sn-glycerol 3-phosphate (18:1) → pmet_r_2339  (endoplasmic reticulum membrane)
   Genes: A0A3F2Y2U2_DEKBR or A0A3F2Y3G0_DEKBR

328. 1-acyl-sn-glycerol-3-phosphate acyltransferase (1-18:1, 2-18:1), ER membrane (No1)
   0.0037037 prot_A0A3F2Y2U2 [cytoplasm] + pmet_r_2339 [endoplasmic reticulum membrane] → CoA [endoplasmic reticulum membrane] + phosphatidate (1-18:1, 2-18:1) [endoplasmic reticulum membrane]
   Genes: A0A3F2Y2U2_DEKBR

329. PA phosphatase (1-18:1, 2-18:1), ER membrane, EC 3.1.3.4
   H2O + phosphatidate (1-18:1, 2-18:1) → phosphate + diglyceride (1-18:1, 2-18:1)  (endoplasmic reticulum membrane)
   Genes: A0A3F2Y8J8_DEKBR

330. 1-acyl-sn-glycerol-3-phosphate acyltransferase (1-18:1, 2-18:1), ER membrane (No2)
   0.0037037 prot_A0A3F2Y3G0 [cytoplasm] + pmet_r_2339 [endoplasmic reticulum membrane] → CoA [endoplasmic reticulum membrane] + phosphatidate (1-18:1, 2-18:1) [endoplasmic reticulum membrane]
   Genes: A0A3F2Y3G0_DEKBR

331. dihydroxyacetone phosphate acyltransferase (16:0), ER membrane, EC 2.3.1.15, 2.3.1.42
   palmitoyl-CoA + dihydroxyacetone phosphate → CoA + acylglycerone phosphate (16:0)  (endoplasmic reticulum membrane)
   Genes: A0A3F2XYC1_DEKBR or A0A3F2Y4Q2_DEKBR

332. dihydroxyacetone phosphate acyltransferase (16:1), ER membrane, EC 2.3.1.15, 2.3.1.42
   palmitoleoyl-CoA(4-) + dihydroxyacetone phosphate → CoA + acylglycerone phosphate (16:1)  (endoplasmic reticulum membrane)
   Genes: A0A3F2XYC1_DEKBR or A0A3F2Y4Q2_DEKBR

333. dihydroxyacetone phosphate acyltransferase (18:0), ER membrane, EC 2.3.1.15, 2.3.1.42
   stearoyl-CoA + dihydroxyacetone phosphate → CoA + acylglycerone phosphate (18:0)  (endoplasmic reticulum membrane)
   Genes: A0A3F2XYC1_DEKBR or A0A3F2Y4Q2_DEKBR

334. dihydroxyacetone phosphate acyltransferase (18:1), ER membrane, EC 2.3.1.15, 2.3.1.42
   oleoyl-CoA + dihydroxyacetone phosphate → CoA + acylglycerone phosphate (18:1)  (endoplasmic reticulum membrane)
   Genes: A0A3F2XYC1_DEKBR or A0A3F2Y4Q2_DEKBR

335. glycerol-3-phosphate acyltransferase (16:0), lipid particle, EC 2.3.1.15, 2.3.1.42
   glycerol 3-phosphate + palmitoyl-CoA → CoA + 1-acyl-sn-glycerol 3-phosphate (16:0)  (lipid particle)
   Genes: A0A3F2XYC1_DEKBR or A0A3F2Y4Q2_DEKBR

336. 1-acyl-sn-glycerol-3-phosphate acyltransferase (1-16:0, 2-18:1), lipid particle (No1)
   oleoyl-CoA [lipid particle] + 1-acyl-sn-glycerol 3-phosphate (16:0) [lipid particle] + 0.0037037 prot_A0A3F2Y2U2 [cytoplasm] → CoA [lipid particle] + phosphatidate (1-16:0, 2-18:1) [lipid particle]
   Genes: A0A3F2Y2U2_DEKBR

337. glycerol-3-phosphate acyltransferase (16:1), lipid particle, EC 2.3.1.15, 2.3.1.42
   glycerol 3-phosphate + palmitoleoyl-CoA(4-) → CoA + 1-acyl-sn-glycerol 3-phosphate (16:1)  (lipid particle)
   Genes: A0A3F2XYC1_DEKBR or A0A3F2Y4Q2_DEKBR

338. 1-acyl-sn-glycerol-3-phosphate acyltransferase (1-16:1, 2-18:1), lipid particle (No1)
   oleoyl-CoA [lipid particle] + 1-acyl-sn-glycerol 3-phosphate (16:1) [lipid particle] + 0.0037037 prot_A0A3F2Y2U2 [cytoplasm] → CoA [lipid particle] + phosphatidate (1-16:1, 2-18:1) [lipid particle]
   Genes: A0A3F2Y2U2_DEKBR

339. glycerol-3-phosphate acyltransferase (18:0), lipid particle, EC 2.3.1.15, 2.3.1.42
   glycerol 3-phosphate + stearoyl-CoA → CoA + 1-acyl-sn-glycerol 3-phosphate (18:0)  (lipid particle)
   Genes: A0A3F2XYC1_DEKBR or A0A3F2Y4Q2_DEKBR

340. 1-acyl-sn-glycerol-3-phosphate acyltransferase (1-18:0, 2-18:1), lipid particle (No1)
   oleoyl-CoA [lipid particle] + 1-acyl-sn-glycerol 3-phosphate (18:0) [lipid particle] + 0.0037037 prot_A0A3F2Y2U2 [cytoplasm] → CoA [lipid particle] + phosphatidate (1-18:0, 2-18:1) [lipid particle]
   Genes: A0A3F2Y2U2_DEKBR

341. glycerol-3-phosphate acyltransferase (18:1), lipid particle, EC 2.3.1.15, 2.3.1.42
   glycerol 3-phosphate + oleoyl-CoA → CoA + 1-acyl-sn-glycerol 3-phosphate (18:1)  (lipid particle)
   Genes: A0A3F2XYC1_DEKBR or A0A3F2Y4Q2_DEKBR

342. 1-acyl-sn-glycerol-3-phosphate acyltransferase (1-18:1, 2-18:1), lipid particle (No1)
   oleoyl-CoA [lipid particle] + 1-acyl-sn-glycerol 3-phosphate (18:1) [lipid particle] + 0.0037037 prot_A0A3F2Y2U2 [cytoplasm] → CoA [lipid particle] + phosphatidate (1-18:1, 2-18:1) [lipid particle]
   Genes: A0A3F2Y2U2_DEKBR

343. dihydroxyacetone phosphate acyltransferase (16:0), lipid particle, EC 2.3.1.15, 2.3.1.42
   dihydroxyacetone phosphate + palmitoyl-CoA → CoA + acylglycerone phosphate (16:0)  (lipid particle)
   Genes: A0A3F2XYC1_DEKBR or A0A3F2Y4Q2_DEKBR

344. dihydroxyacetone phosphate acyltransferase (16:1), lipid particle, EC 2.3.1.15, 2.3.1.42
   dihydroxyacetone phosphate + palmitoleoyl-CoA(4-) → CoA + acylglycerone phosphate (16:1)  (lipid particle)
   Genes: A0A3F2XYC1_DEKBR or A0A3F2Y4Q2_DEKBR

345. dihydroxyacetone phosphate acyltransferase (18:0), lipid particle, EC 2.3.1.15, 2.3.1.42
   dihydroxyacetone phosphate + stearoyl-CoA → CoA + acylglycerone phosphate (18:0)  (lipid particle)
   Genes: A0A3F2XYC1_DEKBR or A0A3F2Y4Q2_DEKBR

346. dihydroxyacetone phosphate acyltransferase (18:1), lipid particle, EC 2.3.1.15, 2.3.1.42
   dihydroxyacetone phosphate + oleoyl-CoA → CoA + acylglycerone phosphate (18:1)  (lipid particle)
   Genes: A0A3F2XYC1_DEKBR or A0A3F2Y4Q2_DEKBR

347. DGPP phosphatase (1-16:0, 2-16:1), vacuolar membrane, EC 3.1.3.4, 3.1.3.81
   H2O + 1,2-diacylglycerol 3-diphosphate (1-16:0, 2-16:1) → phosphatidate (1-16:0, 2-16:1) + phosphate + H+  (vacuolar membrane)
   Genes: A0A3F2YA23_DEKBR

348. PA phosphatase (1-16:0, 2-16:1), vacuolar membrane, EC 3.1.3.4, 3.1.3.81
   phosphatidate (1-16:0, 2-16:1) + H2O → phosphate + diglyceride (1-16:0, 2-16:1)  (vacuolar membrane)
   Genes: A0A3F2YA23_DEKBR

349. DGPP phosphatase (1-16:1, 2-16:1), vacuolar membrane, EC 3.1.3.4, 3.1.3.81
   H2O + 1,2-diacylglycerol 3-diphosphate (1-16:1, 2-16:1) → phosphate + phosphatidate (1-16:1, 2-16:1) + H+  (vacuolar membrane)
   Genes: A0A3F2YA23_DEKBR

350. PA phosphatase (1-16:1, 2-16:1), vacuolar membrane, EC 3.1.3.4, 3.1.3.81
   H2O + phosphatidate (1-16:1, 2-16:1) → phosphate + diglyceride (1-16:1, 2-16:1)  (vacuolar membrane)
   Genes: A0A3F2YA23_DEKBR

351. DGPP phosphatase (1-18:0, 2-16:1), vacuolar membrane, EC 3.1.3.4, 3.1.3.81
   H2O + 1,2-diacylglycerol 3-diphosphate (1-18:0, 2-16:1) → phosphate + phosphatidate (1-18:0, 2-16:1) + H+  (vacuolar membrane)
   Genes: A0A3F2YA23_DEKBR

352. PA phosphatase (1-18:0, 2-16:1), vacuolar membrane, EC 3.1.3.4, 3.1.3.81
   H2O + phosphatidate (1-18:0, 2-16:1) → phosphate + diglyceride (1-18:0, 2-16:1)  (vacuolar membrane)
   Genes: A0A3F2YA23_DEKBR

353. DGPP phosphatase (1-18:1, 2-16:1), vacuolar membrane, EC 3.1.3.4, 3.1.3.81
   H2O + 1,2-diacylglycerol 3-diphosphate (1-18:1, 2-16:1) → phosphate + phosphatidate (1-18:1, 2-16:1) + H+  (vacuolar membrane)
   Genes: A0A3F2YA23_DEKBR

354. PA phosphatase (1-18:1, 2-16:1), vacuolar membrane, EC 3.1.3.4, 3.1.3.81
   H2O + phosphatidate (1-18:1, 2-16:1) → phosphate + diglyceride (1-18:1, 2-16:1)  (vacuolar membrane)
   Genes: A0A3F2YA23_DEKBR

355. DGPP phosphatase (1-16:0, 2-18:1), vacuolar membrane, EC 3.1.3.4, 3.1.3.81
   H2O + 1,2-diacylglycerol 3-diphosphate (1-16:0, 2-18:1) → phosphate + phosphatidate (1-16:0, 2-18:1) + H+  (vacuolar membrane)
   Genes: A0A3F2YA23_DEKBR

356. PA phosphatase (1-16:0, 2-18:1), vacuolar membrane, EC 3.1.3.4, 3.1.3.81
   H2O + phosphatidate (1-16:0, 2-18:1) → phosphate + diglyceride (1-16:0, 2-18:1)  (vacuolar membrane)
   Genes: A0A3F2YA23_DEKBR

357. DGPP phosphatase (1-16:1, 2-18:1), vacuolar membrane, EC 3.1.3.4, 3.1.3.81
   H2O + 1,2-diacylglycerol 3-diphosphate (1-16:1, 2-18:1) → phosphate + phosphatidate (1-16:1, 2-18:1) + H+  (vacuolar membrane)
   Genes: A0A3F2YA23_DEKBR

358. PA phosphatase (1-16:1, 2-18:1), vacuolar membrane, EC 3.1.3.4, 3.1.3.81
   H2O + phosphatidate (1-16:1, 2-18:1) → phosphate + diglyceride (1-16:1, 2-18:1)  (vacuolar membrane)
   Genes: A0A3F2YA23_DEKBR

359. DGPP phosphatase (1-18:0, 2-18:1), vacuolar membrane, EC 3.1.3.4, 3.1.3.81
   H2O + 1,2-diacylglycerol 3-diphosphate (1-18:0, 2-18:1) → phosphate + phosphatidate (1-18:0, 2-18:1) + H+  (vacuolar membrane)
   Genes: A0A3F2YA23_DEKBR

360. PA phosphatase (1-18:0, 2-18:1), vacuolar membrane, EC 3.1.3.4, 3.1.3.81
   H2O + phosphatidate (1-18:0, 2-18:1) → phosphate + diglyceride (1-18:0, 2-18:1)  (vacuolar membrane)
   Genes: A0A3F2YA23_DEKBR

361. DGPP phosphatase (1-18:1, 2-18:1), vacuolar membrane, EC 3.1.3.4, 3.1.3.81
   H2O + 1,2-diacylglycerol 3-diphosphate (1-18:1, 2-18:1) → phosphate + phosphatidate (1-18:1, 2-18:1) + H+  (vacuolar membrane)
   Genes: A0A3F2YA23_DEKBR

362. PA phosphatase (1-18:1, 2-18:1), vacuolar membrane, EC 3.1.3.4, 3.1.3.81
   H2O + phosphatidate (1-18:1, 2-18:1) → phosphate + diglyceride (1-18:1, 2-18:1)  (vacuolar membrane)
   Genes: A0A3F2YA23_DEKBR

363. lysoPA phosphatase (16:0), vacuolar membrane, EC 3.1.3.4, 3.1.3.81
   H2O + 1-acyl-sn-glycerol 3-phosphate (16:0) → phosphate + 1-monoglyceride (16:0)  (vacuolar membrane)
   Genes: A0A3F2YA23_DEKBR

364. lysoPA phosphatase (16:1), vacuolar membrane, EC 3.1.3.4, 3.1.3.81
   H2O + 1-acyl-sn-glycerol 3-phosphate (16:1) → phosphate + 1-monoglyceride (16:1)  (vacuolar membrane)
   Genes: A0A3F2YA23_DEKBR

365. lysoPA phosphatase (18:0), vacuolar membrane, EC 3.1.3.4, 3.1.3.81
   H2O + 1-acyl-sn-glycerol 3-phosphate (18:0) → phosphate + 1-monoglyceride (18:0)  (vacuolar membrane)
   Genes: A0A3F2YA23_DEKBR

366. lysoPA phosphatase (18:1), vacuolar membrane, EC 3.1.3.4, 3.1.3.81
   H2O + 1-acyl-sn-glycerol 3-phosphate (18:1) → phosphate + 1-monoglyceride (18:1)  (vacuolar membrane)
   Genes: A0A3F2YA23_DEKBR

367. DAG lipase (1-16:0, 2-18:1), mitochondrion, EC 3.1.1.3
   H2O + diglyceride (1-16:0, 2-18:1) → H+ + 1-monoglyceride (16:0) + oleate  (mitochondrion)
   Genes: A0A3F2Y8X1_DEKBR

368. DAG lipase (1-16:1, 2-18:1), mitochondrion, EC 3.1.1.3
   H2O + diglyceride (1-16:1, 2-18:1) → H+ + oleate + 1-monoglyceride (16:1)  (mitochondrion)
   Genes: A0A3F2Y8X1_DEKBR

369. DAG lipase (1-18:0, 2-18:1), mitochondrion, EC 3.1.1.3
   H2O + diglyceride (1-18:0, 2-18:1) → H+ + oleate + 1-monoglyceride (18:0)  (mitochondrion)
   Genes: A0A3F2Y8X1_DEKBR

370. DAG lipase (1-18:1, 2-18:1), mitochondrion, EC 3.1.1.3
   H2O + diglyceride (1-18:1, 2-18:1) → H+ + oleate + 1-monoglyceride (18:1)  (mitochondrion)
   Genes: A0A3F2Y8X1_DEKBR

371. lysoPE (1-16:0) oleoyl-CoA acyltransferase, lipid particle, EC 3.1.1.3
   oleoyl-CoA + 1-acylglycerophosphoethanolamine (16:0) → CoA + phosphatidylethanolamine (1-16:0, 2-18:1)  (lipid particle)
   Genes: A0A3F2Y911_DEKBR

372. lysoPE (1-16:1) oleoyl-CoA acyltransferase, lipid particle, EC 3.1.1.3
   oleoyl-CoA + 1-acylglycerophosphoethanolamine (16:1) → CoA + phosphatidylethanolamine (1-16:1, 2-18:1)  (lipid particle)
   Genes: A0A3F2Y911_DEKBR

373. lysoPE (1-18:0) oleoyl-CoA acyltransferase, lipid particle, EC 3.1.1.3
   oleoyl-CoA + 1-acylglycerophosphoethanolamine (18:0) → CoA + phosphatidylethanolamine (1-18:0, 2-18:1)  (lipid particle)
   Genes: A0A3F2Y911_DEKBR

374. lysoPE (1-18:1) oleoyl-CoA acyltransferase, lipid particle, EC 3.1.1.3
   oleoyl-CoA + 1-acylglycerophosphoethanolamine (18:1) → CoA + phosphatidylethanolamine (1-18:1, 2-18:1)  (lipid particle)
   Genes: A0A3F2Y911_DEKBR

375. diacylglycerol acyltransferase (1-16:0, 2-16:1, 3-16:0), lipid particle, EC 2.3.1.20, 2.3.1.22
   palmitoyl-CoA + diglyceride (1-16:0, 2-16:1) → CoA + triglyceride (1-16:0, 2-16:1, 3-16:0)  (lipid particle)
   Genes: Dekkera_bruxellensis@Seq_2754

376. TAG lipase (1-16:0, 2-16:1, 3-16:0), lipid particle, EC 3.1.1.-, 3.1.1.3
   triglyceride (1-16:0, 2-16:1, 3-16:0) + H2O → H+ + palmitate + diglyceride (1-16:0, 2-16:1)  (lipid particle)
   Genes: A0A3F2Y7W8_DEKBR or A0A3F2Y911_DEKBR

377. diacylglycerol acyltransferase (1-16:0, 2-16:1, 3-16:1), lipid particle, EC 2.3.1.20, 2.3.1.22
   palmitoleoyl-CoA(4-) + diglyceride (1-16:0, 2-16:1) → CoA + triglyceride (1-16:0, 2-16:1, 3-16:1)  (lipid particle)
   Genes: Dekkera_bruxellensis@Seq_2754

378. TAG lipase (1-16:0, 2-16:1, 3-16:1), lipid particle, EC 3.1.1.-, 3.1.1.3
   triglyceride (1-16:0, 2-16:1, 3-16:1) + H2O → H+ + palmitoleate + diglyceride (1-16:0, 2-16:1)  (lipid particle)
   Genes: A0A3F2Y7W8_DEKBR or A0A3F2Y911_DEKBR

379. diacylglycerol acyltransferase (1-16:0, 2-16:1, 3-18:0), lipid particle, EC 2.3.1.20, 2.3.1.22
   stearoyl-CoA + diglyceride (1-16:0, 2-16:1) → CoA + triglyceride (1-16:0, 2-16:1, 3-18:0)  (lipid particle)
   Genes: Dekkera_bruxellensis@Seq_2754

380. TAG lipase (1-16:0, 2-16:1, 3-18:0), lipid particle, EC 3.1.1.-, 3.1.1.3
   triglyceride (1-16:0, 2-16:1, 3-18:0) + H2O → H+ + stearate + diglyceride (1-16:0, 2-16:1)  (lipid particle)
   Genes: A0A3F2Y7W8_DEKBR or A0A3F2Y911_DEKBR

381. diacylglycerol acyltransferase (1-16:0, 2-16:1, 3-18:1), lipid particle, EC 2.3.1.20, 2.3.1.22
   oleoyl-CoA + diglyceride (1-16:0, 2-16:1) → CoA + triglyceride (1-16:0, 2-16:1, 3-18:1)  (lipid particle)
   Genes: Dekkera_bruxellensis@Seq_2754

382. TAG lipase (1-16:0, 2-16:1, 3-18:1), lipid particle, EC 3.1.1.-, 3.1.1.3
   triglyceride (1-16:0, 2-16:1, 3-18:1) + H2O → H+ + oleate + diglyceride (1-16:0, 2-16:1)  (lipid particle)
   Genes: A0A3F2Y7W8_DEKBR or A0A3F2Y911_DEKBR

383. DAG lipase (1-16:0, 2-16:1), lipid particle, EC 3.1.1.3
   diglyceride (1-16:0, 2-16:1) + H2O → H+ + palmitoleate + 1-monoglyceride (16:0)  (lipid particle)
   Genes: A0A3F2Y911_DEKBR

384. MAG lipase (1-16:0), lipid particle, EC 3.1.1.23
   H2O + 1-monoglyceride (16:0) → H+ + palmitate + glycerol  (lipid particle)
   Genes: A0A3F2Y4L5_DEKBR

385. diacylglycerol acyltransferase (1-16:0, 2-18:1, 3-16:0), lipid particle, EC 2.3.1.20, 2.3.1.22
   palmitoyl-CoA + diglyceride (1-16:0, 2-18:1) → CoA + triglyceride (1-16:0, 2-18:1, 3-16:0)  (lipid particle)
   Genes: Dekkera_bruxellensis@Seq_2754

386. TAG lipase (1-16:0, 2-18:1, 3-16:0), lipid particle, EC 3.1.1.-, 3.1.1.3
   triglyceride (1-16:0, 2-18:1, 3-16:0) + H2O → H+ + palmitate + diglyceride (1-16:0, 2-18:1)  (lipid particle)
   Genes: A0A3F2Y7W8_DEKBR or A0A3F2Y911_DEKBR

387. diacylglycerol acyltransferase (1-16:0, 2-18:1, 3-16:1), lipid particle, EC 2.3.1.20, 2.3.1.22
   palmitoleoyl-CoA(4-) + diglyceride (1-16:0, 2-18:1) → CoA + triglyceride (1-16:0, 2-18:1, 3-16:1)  (lipid particle)
   Genes: Dekkera_bruxellensis@Seq_2754

388. TAG lipase (1-16:0, 2-18:1, 3-16:1), lipid particle, EC 3.1.1.-, 3.1.1.3
   triglyceride (1-16:0, 2-18:1, 3-16:1) + H2O → H+ + palmitoleate + diglyceride (1-16:0, 2-18:1)  (lipid particle)
   Genes: A0A3F2Y7W8_DEKBR or A0A3F2Y911_DEKBR

389. diacylglycerol acyltransferase (1-16:0, 2-18:1, 3-18:0), lipid particle, EC 2.3.1.20, 2.3.1.22
   stearoyl-CoA + diglyceride (1-16:0, 2-18:1) → CoA + triglyceride (1-16:0, 2-18:1, 3-18:0)  (lipid particle)
   Genes: Dekkera_bruxellensis@Seq_2754

390. TAG lipase (1-16:0, 2-18:1, 3-18:0), lipid particle, EC 3.1.1.-, 3.1.1.3
   triglyceride (1-16:0, 2-18:1, 3-18:0) + H2O → H+ + stearate + diglyceride (1-16:0, 2-18:1)  (lipid particle)
   Genes: A0A3F2Y7W8_DEKBR or A0A3F2Y911_DEKBR

391. diacylglycerol acyltransferase (1-16:0, 2-18:1, 3-18:1), lipid particle, EC 2.3.1.20, 2.3.1.22
   oleoyl-CoA + diglyceride (1-16:0, 2-18:1) → CoA + triglyceride (1-16:0, 2-18:1, 3-18:1)  (lipid particle)
   Genes: Dekkera_bruxellensis@Seq_2754

392. TAG lipase (1-16:0, 2-18:1, 3-18:1), lipid particle, EC 3.1.1.-, 3.1.1.3
   triglyceride (1-16:0, 2-18:1, 3-18:1) + H2O → H+ + oleate + diglyceride (1-16:0, 2-18:1)  (lipid particle)
   Genes: A0A3F2Y7W8_DEKBR or A0A3F2Y911_DEKBR

393. DAG lipase (1-16:0, 2-18:1), lipid particle, EC 3.1.1.3
   diglyceride (1-16:0, 2-18:1) + H2O → H+ + oleate + 1-monoglyceride (16:0)  (lipid particle)
   Genes: A0A3F2Y911_DEKBR

394. diacylglycerol acyltransferase (1-16:1, 2-16:1, 3-16:0), lipid particle, EC 2.3.1.20, 2.3.1.22
   palmitoyl-CoA + diglyceride (1-16:1, 2-16:1) → CoA + triglyceride (1-16:1, 2-16:1, 3-16:0)  (lipid particle)
   Genes: Dekkera_bruxellensis@Seq_2754

395. TAG lipase (1-16:1, 2-16:1, 3-16:0), lipid particle, EC 3.1.1.-, 3.1.1.3
   triglyceride (1-16:1, 2-16:1, 3-16:0) + H2O → H+ + palmitate + diglyceride (1-16:1, 2-16:1)  (lipid particle)
   Genes: A0A3F2Y7W8_DEKBR or A0A3F2Y911_DEKBR

396. diacylglycerol acyltransferase (1-16:1, 2-16:1, 3-16:1), lipid particle, EC 2.3.1.20, 2.3.1.22
   palmitoleoyl-CoA(4-) + diglyceride (1-16:1, 2-16:1) → CoA + triglyceride (1-16:1, 2-16:1, 3-16:1)  (lipid particle)
   Genes: Dekkera_bruxellensis@Seq_2754

397. TAG lipase (1-16:1, 2-16:1, 3-16:1), lipid particle, EC 3.1.1.-, 3.1.1.3
   triglyceride (1-16:1, 2-16:1, 3-16:1) + H2O → H+ + palmitoleate + diglyceride (1-16:1, 2-16:1)  (lipid particle)
   Genes: A0A3F2Y7W8_DEKBR or A0A3F2Y911_DEKBR

398. diacylglycerol acyltransferase (1-16:1, 2-16:1, 3-18:0), lipid particle, EC 2.3.1.20, 2.3.1.22
   stearoyl-CoA + diglyceride (1-16:1, 2-16:1) → CoA + triglyceride (1-16:1, 2-16:1, 3-18:0)  (lipid particle)
   Genes: Dekkera_bruxellensis@Seq_2754

399. TAG lipase (1-16:1, 2-16:1, 3-18:0), lipid particle, EC 3.1.1.-, 3.1.1.3
   triglyceride (1-16:1, 2-16:1, 3-18:0) + H2O → H+ + stearate + diglyceride (1-16:1, 2-16:1)  (lipid particle)
   Genes: A0A3F2Y7W8_DEKBR or A0A3F2Y911_DEKBR

400. diacylglycerol acyltransferase (1-16:1, 2-16:1, 3-18:1), lipid particle, EC 2.3.1.20, 2.3.1.22
   oleoyl-CoA + diglyceride (1-16:1, 2-16:1) → CoA + triglyceride (1-16:1, 2-16:1, 3-18:1)  (lipid particle)
   Genes: Dekkera_bruxellensis@Seq_2754

401. TAG lipase (1-16:1, 2-16:1, 3-18:1), lipid particle, EC 3.1.1.-, 3.1.1.3
   triglyceride (1-16:1, 2-16:1, 3-18:1) + H2O → H+ + oleate + diglyceride (1-16:1, 2-16:1)  (lipid particle)
   Genes: A0A3F2Y7W8_DEKBR or A0A3F2Y911_DEKBR

402. DAG lipase (1-16:1, 2-16:1), lipid particle, EC 3.1.1.3
   diglyceride (1-16:1, 2-16:1) + H2O → H+ + palmitoleate + 1-monoglyceride (16:1)  (lipid particle)
   Genes: A0A3F2Y911_DEKBR

403. MAG lipase (1-16:1), lipid particle, EC 3.1.1.23
   H2O + 1-monoglyceride (16:1) → H+ + palmitoleate + glycerol  (lipid particle)
   Genes: A0A3F2Y4L5_DEKBR

404. diacylglycerol acyltransferase (1-16:1, 2-18:1, 3-16:0), lipid particle, EC 2.3.1.20, 2.3.1.22
   palmitoyl-CoA + diglyceride (1-16:1, 2-18:1) → CoA + triglyceride (1-16:1, 2-18:1, 3-16:0)  (lipid particle)
   Genes: Dekkera_bruxellensis@Seq_2754

405. TAG lipase (1-16:1, 2-18:1, 3-16:0), lipid particle, EC 3.1.1.-, 3.1.1.3
   triglyceride (1-16:1, 2-18:1, 3-16:0) + H2O → H+ + palmitate + diglyceride (1-16:1, 2-18:1)  (lipid particle)
   Genes: A0A3F2Y7W8_DEKBR or A0A3F2Y911_DEKBR

406. diacylglycerol acyltransferase (1-16:1, 2-18:1, 3-16:1), lipid particle, EC 2.3.1.20, 2.3.1.22
   palmitoleoyl-CoA(4-) + diglyceride (1-16:1, 2-18:1) → CoA + triglyceride (1-16:1, 2-18:1, 3-16:1)  (lipid particle)
   Genes: Dekkera_bruxellensis@Seq_2754

407. TAG lipase (1-16:1, 2-18:1, 3-16:1), lipid particle, EC 3.1.1.-, 3.1.1.3
   triglyceride (1-16:1, 2-18:1, 3-16:1) + H2O → H+ + palmitoleate + diglyceride (1-16:1, 2-18:1)  (lipid particle)
   Genes: A0A3F2Y7W8_DEKBR or A0A3F2Y911_DEKBR

408. diacylglycerol acyltransferase (1-16:1, 2-18:1, 3-18:0), lipid particle, EC 2.3.1.20, 2.3.1.22
   stearoyl-CoA + diglyceride (1-16:1, 2-18:1) → CoA + triglyceride (1-16:1, 2-18:1, 3-18:0)  (lipid particle)
   Genes: Dekkera_bruxellensis@Seq_2754

409. TAG lipase (1-16:1, 2-18:1, 3-18:0), lipid particle, EC 3.1.1.-, 3.1.1.3
   triglyceride (1-16:1, 2-18:1, 3-18:0) + H2O → H+ + stearate + diglyceride (1-16:1, 2-18:1)  (lipid particle)
   Genes: A0A3F2Y7W8_DEKBR or A0A3F2Y911_DEKBR

410. diacylglycerol acyltransferase (1-16:1, 2-18:1, 3-18:1), lipid particle, EC 2.3.1.20, 2.3.1.22
   oleoyl-CoA + diglyceride (1-16:1, 2-18:1) → CoA + triglyceride (1-16:1, 2-18:1, 3-18:1)  (lipid particle)
   Genes: Dekkera_bruxellensis@Seq_2754

411. TAG lipase (1-16:1, 2-18:1, 3-18:1), lipid particle, EC 3.1.1.-, 3.1.1.3
   triglyceride (1-16:1, 2-18:1, 3-18:1) + H2O → H+ + oleate + diglyceride (1-16:1, 2-18:1)  (lipid particle)
   Genes: A0A3F2Y7W8_DEKBR or A0A3F2Y911_DEKBR

412. DAG lipase (1-16:1, 2-18:1), lipid particle, EC 3.1.1.3
   diglyceride (1-16:1, 2-18:1) + H2O → H+ + oleate + 1-monoglyceride (16:1)  (lipid particle)
   Genes: A0A3F2Y911_DEKBR

413. diacylglycerol acyltransferase (1-18:0, 2-16:1, 3-16:0), lipid particle, EC 2.3.1.20, 2.3.1.22
   palmitoyl-CoA + diglyceride (1-18:0, 2-16:1) → CoA + triglyceride (1-18:0, 2-16:1, 3-16:0)  (lipid particle)
   Genes: Dekkera_bruxellensis@Seq_2754

414. TAG lipase (1-18:0, 2-16:1, 3-16:0), lipid particle, EC 3.1.1.-, 3.1.1.3
   triglyceride (1-18:0, 2-16:1, 3-16:0) + H2O → H+ + palmitate + diglyceride (1-18:0, 2-16:1)  (lipid particle)
   Genes: A0A3F2Y7W8_DEKBR or A0A3F2Y911_DEKBR

415. diacylglycerol acyltransferase (1-18:0, 2-16:1, 3-16:1), lipid particle, EC 2.3.1.20, 2.3.1.22
   palmitoleoyl-CoA(4-) + diglyceride (1-18:0, 2-16:1) → CoA + triglyceride (1-18:0, 2-16:1, 3-16:1)  (lipid particle)
   Genes: Dekkera_bruxellensis@Seq_2754

416. TAG lipase (1-18:0, 2-16:1, 3-16:1), lipid particle, EC 3.1.1.-, 3.1.1.3
   triglyceride (1-18:0, 2-16:1, 3-16:1) + H2O → H+ + palmitoleate + diglyceride (1-18:0, 2-16:1)  (lipid particle)
   Genes: A0A3F2Y7W8_DEKBR or A0A3F2Y911_DEKBR

417. diacylglycerol acyltransferase (1-18:0, 2-16:1, 3-18:0), lipid particle, EC 2.3.1.20, 2.3.1.22
   stearoyl-CoA + diglyceride (1-18:0, 2-16:1) → CoA + triglyceride (1-18:0, 2-16:1, 3-18:0)  (lipid particle)
   Genes: Dekkera_bruxellensis@Seq_2754

418. TAG lipase (1-18:0, 2-16:1, 3-18:0), lipid particle, EC 3.1.1.-, 3.1.1.3
   triglyceride (1-18:0, 2-16:1, 3-18:0) + H2O → H+ + stearate + diglyceride (1-18:0, 2-16:1)  (lipid particle)
   Genes: A0A3F2Y7W8_DEKBR or A0A3F2Y911_DEKBR

419. diacylglycerol acyltransferase (1-18:0, 2-16:1, 3-18:1), lipid particle, EC 2.3.1.20, 2.3.1.22
   oleoyl-CoA + diglyceride (1-18:0, 2-16:1) → CoA + triglyceride (1-18:0, 2-16:1, 3-18:1)  (lipid particle)
   Genes: Dekkera_bruxellensis@Seq_2754

420. TAG lipase (1-18:0, 2-16:1, 3-18:1), lipid particle, EC 3.1.1.-, 3.1.1.3
   triglyceride (1-18:0, 2-16:1, 3-18:1) + H2O → H+ + oleate + diglyceride (1-18:0, 2-16:1)  (lipid particle)
   Genes: A0A3F2Y7W8_DEKBR or A0A3F2Y911_DEKBR

421. DAG lipase (1-18:0, 2-16:1), lipid particle, EC 3.1.1.3
   diglyceride (1-18:0, 2-16:1) + H2O → H+ + palmitoleate + 1-monoglyceride (18:0)  (lipid particle)
   Genes: A0A3F2Y911_DEKBR

422. MAG lipase (1-18:0), lipid particle, EC 3.1.1.23
   H2O + 1-monoglyceride (18:0) → H+ + stearate + glycerol  (lipid particle)
   Genes: A0A3F2Y4L5_DEKBR

423. diacylglycerol acyltransferase (1-18:0, 2-18:1, 3-16:0), lipid particle, EC 2.3.1.20, 2.3.1.22
   palmitoyl-CoA + diglyceride (1-18:0, 2-18:1) → CoA + triglyceride (1-18:0, 2-18:1, 3-16:0)  (lipid particle)
   Genes: Dekkera_bruxellensis@Seq_2754

424. TAG lipase (1-18:0, 2-18:1, 3-16:0), lipid particle, EC 3.1.1.-, 3.1.1.3
   triglyceride (1-18:0, 2-18:1, 3-16:0) + H2O → H+ + palmitate + diglyceride (1-18:0, 2-18:1)  (lipid particle)
   Genes: A0A3F2Y7W8_DEKBR or A0A3F2Y911_DEKBR

425. diacylglycerol acyltransferase (1-18:0, 2-18:1, 3-16:1), lipid particle, EC 2.3.1.20, 2.3.1.22
   palmitoleoyl-CoA(4-) + diglyceride (1-18:0, 2-18:1) → CoA + triglyceride (1-18:0, 2-18:1, 3-16:1)  (lipid particle)
   Genes: Dekkera_bruxellensis@Seq_2754

426. TAG lipase (1-18:0, 2-18:1, 3-16:1), lipid particle, EC 3.1.1.-, 3.1.1.3
   triglyceride (1-18:0, 2-18:1, 3-16:1) + H2O → H+ + palmitoleate + diglyceride (1-18:0, 2-18:1)  (lipid particle)
   Genes: A0A3F2Y7W8_DEKBR or A0A3F2Y911_DEKBR

427. diacylglycerol acyltransferase (1-18:0, 2-18:1, 3-18:0), lipid particle, EC 2.3.1.20, 2.3.1.22
   stearoyl-CoA + diglyceride (1-18:0, 2-18:1) → CoA + triglyceride (1-18:0, 2-18:1, 3-18:0)  (lipid particle)
   Genes: Dekkera_bruxellensis@Seq_2754

428. TAG lipase (1-18:0, 2-18:1, 3-18:0), lipid particle, EC 3.1.1.-, 3.1.1.3
   triglyceride (1-18:0, 2-18:1, 3-18:0) + H2O → H+ + stearate + diglyceride (1-18:0, 2-18:1)  (lipid particle)
   Genes: A0A3F2Y7W8_DEKBR or A0A3F2Y911_DEKBR

429. diacylglycerol acyltransferase (1-18:0, 2-18:1, 3-18:1), lipid particle, EC 2.3.1.20, 2.3.1.22
   oleoyl-CoA + diglyceride (1-18:0, 2-18:1) → CoA + triglyceride (1-18:0, 2-18:1, 3-18:1)  (lipid particle)
   Genes: Dekkera_bruxellensis@Seq_2754

430. TAG lipase (1-18:0, 2-18:1, 3-18:1), lipid particle, EC 3.1.1.-, 3.1.1.3
   triglyceride (1-18:0, 2-18:1, 3-18:1) + H2O → H+ + oleate + diglyceride (1-18:0, 2-18:1)  (lipid particle)
   Genes: A0A3F2Y7W8_DEKBR or A0A3F2Y911_DEKBR

431. DAG lipase (1-18:0, 2-18:1), lipid particle, EC 3.1.1.3
   diglyceride (1-18:0, 2-18:1) + H2O → H+ + oleate + 1-monoglyceride (18:0)  (lipid particle)
   Genes: A0A3F2Y911_DEKBR

432. diacylglycerol acyltransferase (1-18:1, 2-16:1, 3-16:0), lipid particle, EC 2.3.1.20, 2.3.1.22
   palmitoyl-CoA + diglyceride (1-18:1, 2-16:1) → CoA + triglyceride (1-18:1, 2-16:1, 3-16:0)  (lipid particle)
   Genes: Dekkera_bruxellensis@Seq_2754

433. TAG lipase (1-18:1, 2-16:1, 3-16:0), lipid particle, EC 3.1.1.-, 3.1.1.3
   triglyceride (1-18:1, 2-16:1, 3-16:0) + H2O → H+ + palmitate + diglyceride (1-18:1, 2-16:1)  (lipid particle)
   Genes: A0A3F2Y7W8_DEKBR or A0A3F2Y911_DEKBR

434. diacylglycerol acyltransferase (1-18:1, 2-16:1, 3-16:1), lipid particle, EC 2.3.1.20, 2.3.1.22
   palmitoleoyl-CoA(4-) + diglyceride (1-18:1, 2-16:1) → CoA + triglyceride (1-18:1, 2-16:1, 3-16:1)  (lipid particle)
   Genes: Dekkera_bruxellensis@Seq_2754

435. TAG lipase (1-18:1, 2-16:1, 3-16:1), lipid particle, EC 3.1.1.-, 3.1.1.3
   triglyceride (1-18:1, 2-16:1, 3-16:1) + H2O → H+ + palmitoleate + diglyceride (1-18:1, 2-16:1)  (lipid particle)
   Genes: A0A3F2Y7W8_DEKBR or A0A3F2Y911_DEKBR

436. diacylglycerol acyltransferase (1-18:1, 2-16:1, 3-18:0), lipid particle, EC 2.3.1.20, 2.3.1.22
   stearoyl-CoA + diglyceride (1-18:1, 2-16:1) → CoA + triglyceride (1-18:1, 2-16:1, 3-18:0)  (lipid particle)
   Genes: Dekkera_bruxellensis@Seq_2754

437. TAG lipase (1-18:1, 2-16:1, 3-18:0), lipid particle, EC 3.1.1.-, 3.1.1.3
   triglyceride (1-18:1, 2-16:1, 3-18:0) + H2O → H+ + stearate + diglyceride (1-18:1, 2-16:1)  (lipid particle)
   Genes: A0A3F2Y7W8_DEKBR or A0A3F2Y911_DEKBR

438. diacylglycerol acyltransferase (1-18:1, 2-16:1, 3-18:1), lipid particle, EC 2.3.1.20, 2.3.1.22
   oleoyl-CoA + diglyceride (1-18:1, 2-16:1) → CoA + triglyceride (1-18:1, 2-16:1, 3-18:1)  (lipid particle)
   Genes: Dekkera_bruxellensis@Seq_2754

439. TAG lipase (1-18:1, 2-16:1, 3-18:1), lipid particle, EC 3.1.1.-, 3.1.1.3
   triglyceride (1-18:1, 2-16:1, 3-18:1) + H2O → H+ + oleate + diglyceride (1-18:1, 2-16:1)  (lipid particle)
   Genes: A0A3F2Y7W8_DEKBR or A0A3F2Y911_DEKBR

440. DAG lipase (1-18:1, 2-16:1), lipid particle, EC 3.1.1.3
   diglyceride (1-18:1, 2-16:1) + H2O → H+ + palmitoleate + 1-monoglyceride (18:1)  (lipid particle)
   Genes: A0A3F2Y911_DEKBR

441. MAG lipase (1-18:1), lipid particle, EC 3.1.1.23
   H2O + 1-monoglyceride (18:1) → H+ + oleate + glycerol  (lipid particle)
   Genes: A0A3F2Y4L5_DEKBR

442. diacylglycerol acyltransferase (1-18:1, 2-18:1, 3-16:0), lipid particle, EC 2.3.1.20, 2.3.1.22
   palmitoyl-CoA + diglyceride (1-18:1, 2-18:1) → CoA + triglyceride (1-18:1, 2-18:1, 3-16:0)  (lipid particle)
   Genes: Dekkera_bruxellensis@Seq_2754

443. TAG lipase (1-18:1, 2-18:1, 3-16:0), lipid particle, EC 3.1.1.-, 3.1.1.3
   triglyceride (1-18:1, 2-18:1, 3-16:0) + H2O → H+ + palmitate + diglyceride (1-18:1, 2-18:1)  (lipid particle)
   Genes: A0A3F2Y7W8_DEKBR or A0A3F2Y911_DEKBR

444. diacylglycerol acyltransferase (1-18:1, 2-18:1, 3-16:1), lipid particle, EC 2.3.1.20, 2.3.1.22
   palmitoleoyl-CoA(4-) + diglyceride (1-18:1, 2-18:1) → CoA + triglyceride (1-18:1, 2-18:1, 3-16:1)  (lipid particle)
   Genes: Dekkera_bruxellensis@Seq_2754

445. TAG lipase (1-18:1, 2-18:1, 3-16:1), lipid particle, EC 3.1.1.-, 3.1.1.3
   triglyceride (1-18:1, 2-18:1, 3-16:1) + H2O → H+ + palmitoleate + diglyceride (1-18:1, 2-18:1)  (lipid particle)
   Genes: A0A3F2Y7W8_DEKBR or A0A3F2Y911_DEKBR

446. diacylglycerol acyltransferase (1-18:1, 2-18:1, 3-18:0), lipid particle, EC 2.3.1.20, 2.3.1.22
   stearoyl-CoA + diglyceride (1-18:1, 2-18:1) → CoA + triglyceride (1-18:1, 2-18:1, 3-18:0)  (lipid particle)
   Genes: Dekkera_bruxellensis@Seq_2754

447. TAG lipase (1-18:1, 2-18:1, 3-18:0), lipid particle, EC 3.1.1.-, 3.1.1.3
   triglyceride (1-18:1, 2-18:1, 3-18:0) + H2O → H+ + stearate + diglyceride (1-18:1, 2-18:1)  (lipid particle)
   Genes: A0A3F2Y7W8_DEKBR or A0A3F2Y911_DEKBR

448. diacylglycerol acyltransferase (1-18:1, 2-18:1, 3-18:1), lipid particle, EC 2.3.1.20, 2.3.1.22
   oleoyl-CoA + diglyceride (1-18:1, 2-18:1) → CoA + triglyceride (1-18:1, 2-18:1, 3-18:1)  (lipid particle)
   Genes: Dekkera_bruxellensis@Seq_2754

449. TAG lipase (1-18:1, 2-18:1, 3-18:1), lipid particle, EC 3.1.1.-, 3.1.1.3
   triglyceride (1-18:1, 2-18:1, 3-18:1) + H2O → H+ + oleate + diglyceride (1-18:1, 2-18:1)  (lipid particle)
   Genes: A0A3F2Y7W8_DEKBR or A0A3F2Y911_DEKBR

450. DAG lipase (1-18:1, 2-18:1), lipid particle, EC 3.1.1.3
   diglyceride (1-18:1, 2-18:1) + H2O → H+ + oleate + 1-monoglyceride (18:1)  (lipid particle)
   Genes: A0A3F2Y911_DEKBR

Subsystem: Glycerolipid metabolism